A KEGG organism pathway
Organism: Arthrobacter oryzae (Prokaryotes > Bacteria > Actinomycetota > Arthrobacter)
Derived from the reference map by orthology, which does not show that the pathway is active here.

Reaction sequence 1:
1. L-Aspartate => 4-Phospho-L-aspartate. ATP + L-Aspartate <=> ADP + 4-Phospho-L-aspartate (R00480, EC 2.7.2.4). Catalysed by aspartate kinase: Q8Z05_10760.
2. 4-Phospho-L-aspartate => L-Aspartate 4-semialdehyde. L-Aspartate 4-semialdehyde + Orthophosphate + NADP+ <=> 4-Phospho-L-aspartate + NADPH + H+ (R02291, EC 1.2.1.11). Catalysed by aspartate-semialdehyde dehydrogenase: asd (Q8Z05_01990).
3. L-Aspartate 4-semialdehyde => (2S,4S)-4-Hydroxy-2,3,4,5-tetrahydrodipicolinate. L-Aspartate 4-semialdehyde + Pyruvate <=> (2S,4S)-4-Hydroxy-2,3,4,5-tetrahydrodipicolinate + H2O (R10147, EC 4.3.3.7). Catalysed by 4-hydroxy-tetrahydrodipicolinate synthase: dapA (Q8Z05_15025).
4. (2S,4S)-4-Hydroxy-2,3,4,5-tetrahydrodipicolinate => 2,3,4,5-Tetrahydrodipicolinate. 2,3,4,5-Tetrahydrodipicolinate + NAD+ + H2O <=> (2S,4S)-4-Hydroxy-2,3,4,5-tetrahydrodipicolinate + NADH + H+ (R04198, EC 1.17.1.8). Catalysed by 4-hydroxy-tetrahydrodipicolinate reductase: dapB (Q8Z05_15005). Alternatively: 2,3,4,5-Tetrahydrodipicolinate + NADP+ + H2O <=> (2S,4S)-4-Hydroxy-2,3,4,5-tetrahydrodipicolinate + NADPH + H+ (R04199, EC 1.17.1.8). Catalysed by 4-hydroxy-tetrahydrodipicolinate reductase: dapB.
5. 2,3,4,5-Tetrahydrodipicolinate => N-Succinyl-2-L-amino-6-oxoheptanedioate. Succinyl-CoA + 2,3,4,5-Tetrahydrodipicolinate + H2O <=> CoA + N-Succinyl-2-L-amino-6-oxoheptanedioate (R04365, EC 2.3.1.117). Catalysed by 2,3,4,5-tetrahydropyridine-2,6-dicarboxylate N-succinyltransferase: dapD (Q8Z05_00900).
6. N-Succinyl-2-L-amino-6-oxoheptanedioate <=> N-Succinyl-LL-2,6-diaminoheptanedioate. N-Succinyl-LL-2,6-diaminoheptanedioate + 2-Oxoglutarate <=> N-Succinyl-2-L-amino-6-oxoheptanedioate + L-Glutamate (R04475, EC 2.6.1.17). Catalysed by acetylornithine/N-succinyldiaminopimelate aminotransferase: Q8Z05_15265; N-succinyldiaminopimelate aminotransferase: Q8Z05_20675.
7. N-Succinyl-LL-2,6-diaminoheptanedioate => LL-2,6-Diaminoheptanedioate. N-Succinyl-LL-2,6-diaminoheptanedioate + H2O <=> Succinate + LL-2,6-Diaminoheptanedioate (R02734, EC 3.5.1.18). Catalysed by succinyl-diaminopimelate desuccinylase: dapE (Q8Z05_00895).
8. LL-2,6-Diaminoheptanedioate <=> meso-2,6-Diaminoheptanedioate (R02735, EC 5.1.1.7). Catalysed by diaminopimelate epimerase: dapF (Q8Z05_15085).
9. meso-2,6-Diaminoheptanedioate => L-Lysine. meso-2,6-Diaminoheptanedioate <=> L-Lysine + CO2 (R00451, EC 4.1.1.20). Catalysed by diaminopimelate decarboxylase: lysA (Q8Z05_21295).

Further reactions:
* 2-Oxoadipate <=> L-2-Aminoadipate. L-2-Aminoadipate + 2-Oxoglutarate <=> 2-Oxoadipate + L-Glutamate (R01939, EC 2.6.1.39). Catalysed by 2-aminoadipate transaminase: Q8Z05_07245, Q8Z05_17250.
* meso-2,6-Diaminoheptanedioate => UDP-N-acetylmuramoyl-L-alanyl-gamma-D-glutamyl-meso-2,6-diaminopimelate. ATP + UDP-N-acetylmuramoyl-L-alanyl-D-glutamate + meso-2,6-Diaminoheptanedioate <=> ADP + Orthophosphate + UDP-N-acetylmuramoyl-L-alanyl-gamma-D-glutamyl-meso-2,6-diaminopimelate (R02788, EC 6.3.2.13). Catalysed by UDP-N-acetylmuramoyl-L-alanyl-D-glutamate--2,6-diaminopimelate ligase: Q8Z05_15610.
* UDP-N-acetylmuramoyl-L-alanyl-gamma-D-glutamyl-meso-2,6-diaminopimelate => UDP-N-acetylmuramoyl-L-alanyl-D-glutamyl-6-carboxy-L-lysyl-D-alanyl-D-alanine. ATP + UDP-N-acetylmuramoyl-L-alanyl-gamma-D-glutamyl-meso-2,6-diaminopimelate + D-Alanyl-D-alanine <=> ADP + Orthophosphate + UDP-N-acetylmuramoyl-L-alanyl-D-glutamyl-6-carboxy-L-lysyl-D-alanyl-D-alanine (R04617, EC 6.3.2.10). Catalysed by UDP-N-acetylmuramoyl-tripeptide--D-alanyl-D-alanine ligase: murF (Q8Z05_15615).
* L-Homoserine <=> L-Aspartate 4-semialdehyde. L-Homoserine + NAD+ <=> L-Aspartate 4-semialdehyde + NADH + H+ (R01773, EC 1.1.1.3). Catalysed by homoserine dehydrogenase: Q8Z05_21290.
* L-Homoserine <=> L-Aspartate 4-semialdehyde. L-Homoserine + NADP+ <=> L-Aspartate 4-semialdehyde + NADPH + H+ (R01775, EC 1.1.1.3). Catalysed by homoserine dehydrogenase: Q8Z05_21290.

Name of this pathway: Lysine biosynthesis - Arthrobacter oryzae
KEGG pathway aod00300
Class: Metabolism > Amino acid metabolism

Modules complete in this genome:
* Lysine biosynthesis, succinyl-DAP pathway, aspartate => lysine (M00016)
